Pathway: Furfural degradation - Alcanivorax sp. ALC70
KEGG pathway alca00365
Organism: Alcanivorax sp. ALC70 (Prokaryotes > Bacteria > other Gammaproteobacteria > Alcanivorax)
Derived from the reference map by orthology, which does not show that the pathway is active here.
Class: Metabolism > Xenobiotics biodegradation and metabolism

## Reactions
  2-Furoate => 2-Furoyl-CoA. ATP + 2-Furoate + CoA <=> AMP + Diphosphate + 2-Furoyl-CoA (R02986, EC 6.2.1.31). Catalysed by 2-furoate---CoA ligase: fcbA2 (ASALC70_04229).
  2-Furoyl-CoA => S-(5-Hydroxy-2-furoyl)-CoA. 2-Furoyl-CoA + Acceptor + H2O <=> S-(5-Hydroxy-2-furoyl)-CoA + Reduced acceptor (R02987, EC 1.3.99.8). Catalysed by 2-furoyl-CoA dehydrogenase large subunit: cdhA_2 (ASALC70_04232); 2-furoyl-CoA dehydrogenase FAD binding subunit: kdhA_2 (ASALC70_04231); 2-furoyl-CoA dehydrogenase 2Fe-2S iron sulfur subunit: cdhC_2 (ASALC70_04230).
  2-Oxoglutaryl-CoA => 2-Oxoglutarate. 2-Oxoglutaryl-CoA + H2O <=> 2-Oxoglutarate + CoA (R10210). Catalysed by 2-oxoglutaroyl-CoA hydrolase: caiD (ASALC70_04228).
  2,5-Furandicarboxylate => 2-Furoate. 2,5-Furandicarboxylate <=> 2-Furoate + CO2 (R10213). Catalysed by 2,5-furandicarboxylate decarboxylase 1: ubiD_4 (ASALC70_04216).

## Compounds on the reference map, across all species
2-Oxoglutarate; 2-Furoyl-CoA; 2-Furoate; S-(5-Hydroxy-2-furoyl)-CoA; 5-Hydroxymethyl-2-furaldehyde; Furfural; Furfuryl alcohol; 5-Hydroxymethylfurfuryl alcohol; 2-Oxoglutaryl-CoA; 2,5-Furandicarboxylate

## Related pathways
  Citrate cycle (TCA cycle)
